A KEGG organism pathway
Organism: Metabacillus litoralis (Prokaryotes > Bacteria > Bacilli > Metabacillus)
Genes are placed on KEGG's reference pathway by orthology. The organism may not use every step.

Interactions and regulation (reference wiring, genes placed by orthology):
Key: -> activation, -| inhibition, => induced expression, =| repressed expression, --- binding, -+- dissociation, ..> indirect effect, -/- lost interaction, ... state change.
ptsP -> KDJ21_005695 [ptsH] group (KDJ21_005695 [ptsH], KDJ21_008655 [ptsH], KDJ21_015130 [ptsH], KDJ21_019340 [ptsH], KDJ21_022745 [ptsH]) (phosphorylation)
KDJ21_005695 [ptsH] group -> nagE; KDJ21_024590 [scrA]; KDJ21_009310 [bglF]; treP; KDJ21_008685 [cmtB]/KDJ21_008675 [mtlA]; the complex of KDJ21_005665 [gatB]/KDJ21_005680 [gatB] + KDJ21_005685 [gatC] + KDJ21_005675 [gatA]; ptsG; KDJ21_025595 [manP] (phosphorylation)
ptsG is linked to D-Glucose 6-phosphate (relation type not given)
nagE is linked to N-Acetyl-D-glucosamine 6-phosphate (relation type not given)
KDJ21_009310 [bglF] is linked to Arbutin 6-phosphate/Salicin 6-phosphate (relation type not given)
KDJ21_024590 [scrA] is linked to Sucrose 6-phosphate (relation type not given)
treP is linked to alpha,alpha'-Trehalose 6-phosphate (relation type not given)
The complex of KDJ21_005665 [gatB]/KDJ21_005680 [gatB] + KDJ21_005685 [gatC] + KDJ21_005675 [gatA] is linked to Galactitol 1-phosphate (relation type not given)
KDJ21_025595 [manP] -> D-Mannose 6-phosphate (phosphorylation)
KDJ21_008685 [cmtB]/KDJ21_008675 [mtlA] is linked to D-Mannitol 1-phosphate (relation type not given)
KDJ21_005695 [ptsH] group -> KDJ21_022225 [fruA] (phosphorylation)
pfkB is linked to beta-D-Fructose 1,6-bisphosphate (relation type not given)
N-Acetyl-D-glucosamine is linked to nagE (relation type not given)
D-Glucose/D-Glucoside is linked to ptsG (relation type not given)
Sucrose is linked to KDJ21_024590 [scrA] (relation type not given)
Arbutin/Salicin is linked to KDJ21_009310 [bglF] (relation type not given)
alpha,alpha-Trehalose is linked to treP (relation type not given)
Galactitol is linked to the complex of KDJ21_005665 [gatB]/KDJ21_005680 [gatB] + KDJ21_005685 [gatC] + KDJ21_005675 [gatA] (relation type not given)
Mannitol is linked to KDJ21_008685 [cmtB]/KDJ21_008675 [mtlA] (relation type not given)
D-Mannose -> KDJ21_025595 [manP] (phosphorylation)

Genes:
ptsP (KDJ21_022740): phosphoenolpyruvate--protein phosphotransferase [K08483; EC 2.7.3.9]
KDJ21_005695: phosphocarrier protein HPr [K02784]
KDJ21_008655: HPr family phosphocarrier protein [K02784]
KDJ21_015130: phosphocarrier protein HPr [K02784]
KDJ21_019340: HPr family phosphocarrier protein [K02784]
KDJ21_022745: phosphocarrier protein HPr [K02784]
ptsG (KDJ21_022750): glucose-specific PTS transporter subunit IIBC [K20118; EC 2.7.1.199]
nagE (KDJ21_000680): N-acetylglucosamine-specific PTS transporter subunit IIBC [K02804; EC 2.7.1.193]
KDJ21_024590: sucrose-specific PTS transporter subunit IIBC [K02810; EC 2.7.1.211]
KDJ21_009310: beta-glucoside-specific PTS transporter subunit IIABC [K02757; EC 2.7.1.-]
treP (KDJ21_005855): PTS system trehalose-specific EIIBC component [K02819; EC 2.7.1.201]
KDJ21_025595: PTS fructose transporter subunit IIABC [K25814; EC 2.7.1.191]
KDJ21_008685: PTS sugar transporter subunit IIA [K02798; EC 2.7.1.197]
KDJ21_008675: PTS mannitol transporter subunit IICB [K02800; EC 2.7.1.197]
KDJ21_005675: PTS sugar transporter subunit IIA [K02773; EC 2.7.1.200]
KDJ21_005665: PTS sugar transporter subunit IIB [K02774; EC 2.7.1.200]
KDJ21_005680: PTS sugar transporter subunit IIB [K02774; EC 2.7.1.200]
KDJ21_005685: PTS galactitol transporter subunit IIC [K02775]
KDJ21_022225: fructose-specific PTS transporter subunit EIIC [K02770; EC 2.7.1.202]
pfkB (KDJ21_022230): 1-phosphofructokinase [K00882; EC 2.7.1.56]

This pathway is Phosphotransferase system (PTS) - Metabacillus litoralis.
KEGG pathway mlit02060
Class: Environmental Information Processing > Membrane transport
